Organism: Theobroma cacao. Proteins placed by automatic annotation (unreviewed entries).

Sub-pathway: (S)-tetrahydrodipicolinate from L-aspartate
Step 1 of 4: aspartate kinase (EC 2.7.2.4). Genes: TCM_008375 (A0A061E3P8), TCM_017337 (A0A061EE62)
  L-aspartate + ATP = 4-phospho-L-aspartate + ADP [RHEA:23776]
Step 1 of 4: aspartate kinase (EC 2.7.2.4); homoserine dehydrogenase (EC 1.1.1.3). Genes: TCM_036300 (A0A061FJQ2)
  L-aspartate + ATP = 4-phospho-L-aspartate + ADP [RHEA:23776]
  L-homoserine + NADP(+) = L-aspartate 4-semialdehyde + NADPH + H(+) [RHEA:15761]
Step 2 of 4: aspartate-semialdehyde dehydrogenase (EC 1.2.1.11). Genes: TCM_011294 (A0A061E9R8)
  L-aspartate 4-semialdehyde + phosphate + NADP(+) = 4-phospho-L-aspartate + NADPH + H(+) [RHEA:24284]
Step 3 of 4: 4-hydroxy-tetrahydrodipicolinate synthase (EC 4.3.3.7). Genes: TCM_005490 (A0A061DTV2)
  L-aspartate 4-semialdehyde + pyruvate = (2S,4S)-4-hydroxy-2,3,4,5-tetrahydrodipicolinate + H2O + H(+) [RHEA:34171]

Sub-pathway: DL-2,6-diaminopimelate from LL-2,6-diaminopimelate
Step 1 of 1: diaminopimelate epimerase (EC 5.1.1.7). Genes: TCM_022004 (A0A061ESI3)
  (2S,6S)-2,6-diaminopimelate = meso-2,6-diaminopimelate [RHEA:15393]

Pathway: L-lysine biosynthesis via DAP pathway (amino-acid biosynthesis) in Theobroma cacao.
